UDP-alpha-D-glucuronate biosynthesis in Alcanivorax sediminis

Class: Nucleotide-sugar biosynthesis. Proteins placed by automatic annotation (unreviewed entries).

Sub-pathway: UDP-alpha-D-glucuronate from UDP-alpha-D-glucose
Step 1 of 1: UDP-glucose 6-dehydrogenase (EC 1.1.1.22). Genes: GFN93_14020 (A0A6N7LV49), GFN93_15975 (A0A6N7LWE2)
  UDP-alpha-D-glucose + 2 NAD(+) + H2O = UDP-alpha-D-glucuronate + 2 NADH + 3 H(+) [RHEA:23596]
